A KEGG organism pathway
Organism: Spiroplasma sp. NBRC 100390 (Prokaryotes > Bacteria > Mycoplasmatota > Spiroplasma)
Derived from the reference map by orthology, which does not show that the pathway is active here.

## Reactions
* Dihydropteroate => Dihydrofolate. ATP + Dihydropteroate + L-Glutamate <=> ADP + Orthophosphate + Dihydrofolate (R02237, EC 6.3.2.12, 6.3.2.17). Catalysed by dihydrofolate synthase / folylpolyglutamate synthase: folC (S100390_v1c01430).
* Dihydrofolate <=> Tetrahydrofolate. Tetrahydrofolate + NAD+ <=> Dihydrofolate + NADH + H+ (R00936, EC 1.5.1.3). Catalysed by dihydrofolate reductase: dfrA (S100390_v1c03790).
* Dihydrofolate <=> Tetrahydrofolate. Tetrahydrofolate + NADP+ <=> Dihydrofolate + NADPH + H+ (R00939, EC 1.5.1.3). Catalysed by dihydrofolate reductase: dfrA.
* Dihydrofolate <=> Folate. Dihydrofolate + NAD+ <=> Folate + NADH + H+ (R02235, EC 1.5.1.3). Catalysed by dihydrofolate reductase: dfrA.
* Folate => Tetrahydrofolate. Tetrahydrofolate + 2 NAD+ <=> Folate + 2 NADH + 2 H+ (R00937, EC 1.5.1.3). Catalysed by dihydrofolate reductase: dfrA.
* Tetrahydrofolate <=> THF-L-glutamate. ATP + Tetrahydrofolate + L-Glutamate <=> ADP + Orthophosphate + THF-L-glutamate (R00942, EC 6.3.2.17). Catalysed by dihydrofolate synthase / folylpolyglutamate synthase: folC.
* Folate => Tetrahydrofolate. Tetrahydrofolate + 2 NADP+ <=> Folate + 2 NADPH + 2 H+ (R00940, EC 1.5.1.3). Catalysed by dihydrofolate reductase: dfrA.
* Dihydrofolate <=> Folate. Dihydrofolate + NADP+ <=> Folate + NADPH + H+ (R02236, EC 1.5.1.3). Catalysed by dihydrofolate reductase: dfrA.
* 7,8-Dihydrobiopterin => Tetrahydrobiopterin. Tetrahydrobiopterin + NADP+ <=> 7,8-Dihydrobiopterin + NADPH + H+ (R11765, EC 1.5.1.3). Catalysed by dihydrofolate reductase: dfrA.
* THF-polyglutamate <=> THF-polyglutamate. ATP + THF-polyglutamate(n) + L-Glutamate <=> ADP + Orthophosphate + THF-polyglutamate(n+1) (R04241, EC 6.3.2.17). Catalysed by dihydrofolate synthase / folylpolyglutamate synthase: folC.

This pathway is Folate biosynthesis - Spiroplasma sp. NBRC 100390.
KEGG pathway sprn00790
Class: Metabolism > Metabolism of cofactors and vitamins
